(R)-pantothenate biosynthesis in Jiangella aurantiaca

Class: Cofactor biosynthesis. Proteins placed by automatic annotation (unreviewed entries).

Sub-pathway: (R)-pantoate from 3-methyl-2-oxobutanoate
Step 1 of 2: 3-methyl-2-oxobutanoate hydroxymethyltransferase (EC 2.1.2.11). Genes: panB (E1262_20080, A0A4R5A8A0)
  (6R)-5,10-methylene-5,6,7,8-tetrahydrofolate + 3-methyl-2-oxobutanoate + H2O = 2-dehydropantoate + (6S)-5,6,7,8-tetrahydrofolate [RHEA:11824]
Step 2 of 2: 2-dehydropantoate 2-reductase (EC 1.1.1.169). Genes: E1262_13125 (A0A4R5AAC6)
  (R)-pantoate + NADP(+) = 2-dehydropantoate + NADPH + H(+) [RHEA:16233]

Sub-pathway: beta-alanine from L-aspartate
Step 1 of 1: aspartate 1-decarboxylase (EC 4.1.1.11). Genes: panD (E1262_24585, A0A4R5A409)
  L-aspartate + H(+) = beta-alanine + CO2 [RHEA:19497]

Sub-pathway: (R)-pantothenate from (R)-pantoate and beta-alanine
Step 1 of 1: pantoate--beta-alanine ligase (AMP-forming) (EC 6.3.2.1). Genes: panC (E1262_26320, A0A4R5A319)
  (R)-pantoate + beta-alanine + ATP = (R)-pantothenate + AMP + diphosphate + H(+) [RHEA:10912]
